EMBL GEMs Mycobacterium conspicuum DSM 44136: Valine, leucine and isoleucine degradation
Organism: Mycobacterium conspicuum DSM 44136
4 reactions and 4 genes.
The model file names no subsystems; reactions are grouped by the subsystem or pathway that their identifiers have in BiGG, VMH, KEGG or MetaCyc, so a group may be only a fragment of its pathway.

reaction | equation | compartment | EC | gene rule | PMID
2 Methylprop 2 enoyl CoA  2 Methylbut 2 enoyl CoA | H2O + Trans-2-Methylbut-2-enoyl-CoA ⇌ (S)-3-Hydroxy-2-methylbutyryl-CoA | cytosol | 4.2.1.17 | WP_085234995.1 or WP_085235949.1 | -
3 hydroxyacyl CoA dehydrogenase  2 Methylacetoacetyl CoA | Nicotinamide adenine dinucleotide + (S)-3-Hydroxy-2-methylbutyryl-CoA ⇌ H+ + Nicotinamide adenine dinucleotide - reduced + 2-Methyl-3-acetoacetyl-CoA | cytosol | 1.1.1.35 | - | -
2-Methylacetyl-CoA thiolase | Coenzyme A + 2-Methyl-3-acetoacetyl-CoA → Acetyl-CoA + Propanoyl-CoA | cytosol | 2.3.1.9 | WP_085231361.1 or WP_085233197.1 | -
2-oxoisovalerate dehydrogenase (acylating; 3-methyl-2-oxopentanoate) | (S)-3-Methyl-2-oxopentanoate + Coenzyme A + Nicotinamide adenine dinucleotide → CO2 + Nicotinamide adenine dinucleotide - reduced + 2-Methylbutanoyl-CoA | cytosol | 1.2.1.25 | - | -

Genes: WP_085234995.1, WP_085235949.1, WP_085231361.1, WP_085233197.1